# Pseudomonas chlororaphis subsp. aureofaciens ChPhzS23

Carbohydrate-active enzymes of this genome, by CAZy family (locus or protein name [GenBank protein]).
Taxonomy ID: 587851
Lineage: cellular organisms; Bacteria; Pseudomonadati; Pseudomonadota; Gammaproteobacteria; Pseudomonadales; Pseudomonadaceae; Pseudomonas; Pseudomonas chlororaphis group; Pseudomonas chlororaphis
Glycoside Hydrolases (GH) in 31 proteins; GlycosylTransferases (GT) in 50 proteins; Polysaccharide Lyases (PL) in 2 proteins; Carbohydrate Esterases (CE) in 4 proteins; Auxiliary Activitys (AA) in 3 proteins; Carbohydrate-Binding Modules (CBM) in 10 proteins

GH3
  C4K09_1341 [AZE15819.1]
  C4K09_1927 [AZE16398.1]
GH13
  C4K09_4768 [AZE19206.1]
  C4K09_2721 [AZE17182.1]
  C4K09_2730 [AZE17191.1]
  C4K09_2722 [AZE17183.1]
GH17
  C4K09_1670 [AZE16146.1]
GH17+GT2
  C4K09_1136 [AZE15616.1]
GH18
  C4K09_3232 [AZE17693.1]
GH18+CBM12
  C4K09_2012 [AZE16474.1]
GH19
  C4K09_1219 [AZE15699.1]
  C4K09_3391 [AZE17851.1]
GH23
  C4K09_4193 [AZE18640.1]
  C4K09_1052 [AZE15532.1]
GH39
  C4K09_5142 [AZE19572.1]
GH68
  C4K09_4823 [AZE19260.1]
GH73
  C4K09_1571 [AZE16047.1]
GH77
  C4K09_2731 [AZE17192.1]
GH102
  C4K09_5601 [AZE20017.1]
GH103
  C4K09_5289 [AZE19715.1]
  C4K09_5281 [AZE19707.1]
GH186
  C4K09_0407 [AZE14897.1]
  C4K09_1089 [AZE15569.1]
GHnc
  C4K09_2861 [AZE17322.1]
  C4K09_3663 [AZE18121.1]
  C4K09_1770 [AZE16242.1]
  C4K09_5288 [AZE19714.1]
GT2
  C4K09_5138 [AZE19568.1]
  C4K09_4741 [AZE19179.1]
  C4K09_0408 [AZE14898.1]
  C4K09_2898 [AZE17359.1]
  C4K09_4217 [AZE18664.1]
  C4K09_2848 [AZE17309.1]
  C4K09_0469 [AZE14959.1]
  C4K09_1009 [AZE15489.1]
  C4K09_2847 [AZE17308.1]
  C4K09_0184 [AZE14677.1]
GT2+GT2
  C4K09_1581 [AZE16057.1]
  C4K09_1573 [AZE16049.1]
GT4
  C4K09_6013 [AZE20429.1]
  C4K09_6006 [AZE20422.1]
  C4K09_6014 [AZE20430.1]
  C4K09_5143 [AZE19573.1]
  C4K09_6015 [AZE20431.1]
  C4K09_4619 [AZE19057.1]
  C4K09_5144 [AZE19574.1]
  C4K09_5141 [AZE19571.1]
  C4K09_6007 [AZE20423.1]
  C4K09_0500 [AZE14990.1]
  C4K09_0510 [AZE15000.1]
  C4K09_2851 [AZE17312.1]
  C4K09_0505 [AZE14995.1]
  C4K09_0928 [AZE15408.1]
GT4+GT2
  C4K09_0006 [AZE14505.1]
GT5
  C4K09_2733 [AZE17194.1]
GT9
  C4K09_0498 [AZE14988.1]
  C4K09_0499 [AZE14989.1]
GT19
  C4K09_1159 [AZE15639.1]
GT28
  C4K09_4874 [AZE19311.1]
GT30
  C4K09_0522 [AZE15012.1]
GT35
  C4K09_0382 [AZE14872.1]
GT51
  C4K09_5666 [AZE20082.1]
  C4K09_0438 [AZE14928.1]
  C4K09_0663 [AZE15151.1]
GT73
  C4K09_5485 (fragment) [AZE19901.1]
GT83
  C4K09_2895 [AZE17356.1]
GT104
  C4K09_4171 [AZE18618.1]
GT119
  C4K09_4875 [AZE19312.1]
  C4K09_5290 [AZE19716.1]
GT121
  C4K09_0512 [AZE15002.1]
  C4K09_2850 [AZE17311.1]
GTnc
  C4K09_0007 [AZE14506.1]
  C4K09_1585 [AZE16061.1]
  C4K09_3259 [AZE17720.1]
  C4K09_0508 [AZE14998.1]
PL5
  C4K09_1003 [AZE15483.1]
PL7
  C4K09_5590 [AZE20006.1]
CE4
  C4K09_4278 [AZE18725.1]
CE4+GH153
  C4K09_0183 [AZE14676.1]
CE9
  C4K09_1057 [AZE15537.1]
CE11
  C4K09_4868 [AZE19305.1]
AA10
  C4K09_2011 [AZE16473.1]
  C4K09_3233 [AZE17694.1]
AA10+CBM73
  C4K09_4974 [AZE19410.1]
CBM48+GH13
  C4K09_2728 [AZE17189.1]
  C4K09_2723 [AZE17184.1]
  C4K09_2732 [AZE17193.1]
CBM50
  C4K09_1176 [AZE15656.1]
  C4K09_0302 [AZE14794.1]
  C4K09_0549 [AZE15039.1]
  C4K09_0025 [AZE14524.1]
CBM50+CBM50
  C4K09_2608 [AZE17069.1]